Proline degradation in Rhodoferax ferrireducens T118 DSM 15236

Genome GCF_000013605.1 (Betaproteobacteria); 2 of 2 orthologous groups present.

- AdhE, Succinate-semialdehyde dehydrogenase (COG1012; EC 1.2.1.16): RFER_RS00245 (WP_011462383.1, 483 aa), RFER_RS01095 (WP_011462547.1, 520 aa), RFER_RS01770 (WP_011462683.1, 489 aa), RFER_RS01855 (WP_011462699.1, 501 aa), RFER_RS02255 (WP_041791287.1, 478 aa), RFER_RS02970 (WP_011462922.1, 492 aa), RFER_RS04380 (WP_011463201.1, 510 aa), RFER_RS04920 (WP_011463300.1, 481 aa), RFER_RS05125 (WP_041791520.1, 478 aa), RFER_RS14500 (WP_011465143.1, 506 aa), RFER_RS16340 (WP_011465500.1, 504 aa), RFER_RS18155 (WP_011465852.1, 477 aa)
  (1) succinate semialdehyde + NADP(+) + H2O = succinate + NADPH + 2 H(+). (2) succinate semialdehyde + NAD(+) + H2O = succinate + NADH + 2 H(+)
- PutA, Proline dehydrogenase (COG0506; EC 1.5.5.2): RFER_RS14215 (WP_011465089.1, 1361 aa)
  L-proline + a quinone = (S)-1-pyrroline-5-carboxylate + a quinol + H(+)
